# Lipid metabolism > sphingolipid biosynthesis > sphingobase hydroxylase (SBH)

Organism: Avicennia marina
Source: MapMan bin assignment (PLAZA 5.0)

Genes assigned to this bin (6):
MSTRG.13419, MSTRG.22121, MSTRG.2347, MSTRG.24486, MSTRG.696, MSTRG.7807

Identifier: 5.4.4
Parent bin: Lipid metabolism > sphingolipid biosynthesis
